Pathway: Glycosphingolipid biosynthesis - globo and isoglobo series - Anser cygnoides (swan goose)
KEGG pathway acyg00603
Organism: Anser cygnoides (swan goose) (Eukaryotes > Animals > Birds > Anseriformes)
The steps and any description are KEGG's general ones. This genome's genes are matched to them by orthology.
Class: Metabolism > Glycan biosynthesis and metabolism

Glycosphingolipid biosynthesis, globo-series, LacCer => Gb4Cer (module M00068, complete in this genome)
1. Lactosylceramide => Globotriaosylceramide. UDP-D-galactose + Lactosylceramide <=> UDP + Globotriaosylceramide (R05960, EC 2.4.1.228). Catalysed by lactosylceramide 4-alpha-galactosyltransferase: A4GALT (106038268).
2. Globotriaosylceramide => Globoside. UDP-N-acetyl-D-galactosamine + Globotriaosylceramide <=> UDP + Globoside (R05962, EC 2.4.1.79). Catalysed by galactosylgalactosylglucosylceramide beta-D-acetylgalactosaminyltransferase: B3GALNT1 (106043526).

Further reactions
iGb3-Cer => iGb4-Cer. UDP-N-acetyl-D-galactosamine + iGb3-Cer <=> UDP + iGb4-Cer (R11321, EC 2.4.1.79). Catalysed by galactosylgalactosylglucosylceramide beta-D-acetylgalactosaminyltransferase: B3GALNT1.
iGb4-Cer => (Gal)2 (GalNAc)2 (Glc)1 (Cer)1. UDP-N-acetyl-D-galactosamine + iGb4-Cer <=> UDP + G02977 (R11322, EC 2.4.1.88). Catalysed by globoside alpha-N-acetylgalactosaminyltransferase: GBGT1 (106044126).
Globotriaosylceramide => Lactosylceramide. H2O + Globotriaosylceramide <=> D-Galactose + Lactosylceramide (R05961, EC 3.2.1.22). Catalysed by alpha-galactosidase: GLA (106037662).
Globoside => Globotriaosylceramide. H2O + Globoside <=> N-Acetyl-D-galactosamine + Globotriaosylceramide (R05963, EC 3.2.1.52). Catalysed by hexosaminidase: HEXB (106042921), HEXA (106044224).
Globoside => Galactosylgloboside. UDP-D-galactose + Globoside <=> UDP + Galactosylgloboside (R05964, EC 2.4.1.-). Catalysed by beta-1,3-galactosyltransferase 5: B3GALT5 (106036044).
(Gal)4 (GalNAc)1 (Glc)1 (GlcNAc)1 (Cer)1 => (Gal)4 (GalNAc)1 (Glc)1 (GlcNAc)1 (LFuc)1 (Cer)1. GDP-L-fucose + G00103 <=> GDP + G00104 (R05904, EC 2.4.1.152). Catalysed by 4-galactosyl-N-acetylglucosaminide 3-alpha-L-fucosyltransferase: FUT9 (106035417).
Galactosylgloboside => Monosialylgalactosylgloboside. CMP-N-acetylneuraminate + Galactosylgloboside <=> CMP + Monosialylgalactosylgloboside (R05967, EC 2.4.3.2). Catalysed by beta-galactoside alpha-2,3-sialyltransferase (sialyltransferase 4A): ST3GAL1 (106043283); beta-galactoside alpha-2,3-sialyltransferase (sialyltransferase 4B): ST3GAL2 (106033120).
Monosialylgalactosylgloboside => V3(NeuAc)2-Gb5Cer. Monosialylgalactosylgloboside + CMP-N-acetylneuraminate <=> V3(NeuAc)2-Gb5Cer + CMP (R13175, EC 2.4.3.8). Catalysed by alpha-N-acetylneuraminate alpha-2,8-sialyltransferase (sialyltransferase 8A): ST8SIA1 (106038258).
Globoside => Forssman antigen. UDP-N-acetyl-D-galactosamine + Globoside <=> UDP + Forssman antigen (R05965, EC 2.4.1.88). Catalysed by globoside alpha-N-acetylgalactosaminyltransferase: GBGT1.
Forssman antigen => Globoside. H2O + Forssman antigen <=> N-Acetyl-D-galactosamine + Globoside (R05966, EC 3.2.1.49). Catalysed by alpha-N-acetylgalactosaminidase: NAGA (106045224).
Globoside => IV4-alpha-Gal-Gb4Cer. UDP-D-galactose + Globoside <=> UDP + IV4-alpha-Gal-Gb4Cer (R11376, EC 2.4.1.228). Catalysed by lactosylceramide 4-alpha-galactosyltransferase: A4GALT.
IV4-alpha-Gal-Gb4Cer => NORint. UDP-N-acetyl-D-galactosamine + IV4-alpha-Gal-Gb4Cer <=> UDP + NORint (R11379, EC 2.4.1.79). Catalysed by galactosylgalactosylglucosylceramide beta-D-acetylgalactosaminyltransferase: B3GALNT1.
NORint => NOR2 antigen. UDP-D-galactose + NORint <=> UDP + NOR2 antigen (R11377, EC 2.4.1.228). Catalysed by lactosylceramide 4-alpha-galactosyltransferase: A4GALT.

Modules complete in this genome
Glycosphingolipid biosynthesis, globo-series, LacCer => Gb4Cer (M00068)
